# RNA biosynthesis > RNA polymerase III-dependent transcription > TATA-box-binding protein (TBP)

Organism: Selaginella moellendorffii
Source: MapMan bin assignment (PLAZA 5.0)

Genes assigned to this bin (2):
- SMO361G0654
- SMO116G0412

Identifier: 15.4.1
Parent bin: RNA biosynthesis > RNA polymerase III-dependent transcription
